Pathway: Valine, leucine and isoleucine degradation - Acidovorax facilis
KEGG pathway afac00280
Organism: Acidovorax facilis (Prokaryotes > Bacteria > Betaproteobacteria > Acidovorax)
Derived from the reference map by orthology, which does not show that the pathway is active here.
Only part of this genome's gene assignments is listed here.
Class: Metabolism > Amino acid metabolism

[Reactions]
3-Methylcrotonyl-CoA => 3-Methylglutaconyl-CoA. ATP + 3-Methylcrotonyl-CoA + HCO3- <=> ADP + Orthophosphate + 3-Methylglutaconyl-CoA (R04138, EC 6.4.1.4). Catalysed by 3-methylcrotonyl-CoA carboxylase beta subunit: ACN9MJ_21730.
Propanoyl-CoA => (S)-Methylmalonyl-CoA. ATP + Propanoyl-CoA + HCO3- <=> ADP + Orthophosphate + (S)-Methylmalonyl-CoA (R01859, EC 6.4.1.3). Catalysed by propionyl-CoA carboxylase beta subunit: ACN9MJ_13365.
(R)-Methylmalonyl-CoA <=> Succinyl-CoA (R00833, EC 5.4.99.2). Catalysed by methylmalonyl-CoA mutase: scpA (ACN9MJ_13375).
(S)-2-Methylbutanoyl-CoA => 2-Methylbut-2-enoyl-CoA. (S)-2-Methylbutanoyl-CoA + Acceptor <=> 2-Methylbut-2-enoyl-CoA + Reduced acceptor (R03172, EC 1.3.8.1). Catalysed by butyryl-CoA dehydrogenase: ACN9MJ_21820.
Acetyl-CoA <=> Acetoacetyl-CoA. 2 Acetyl-CoA <=> CoA + Acetoacetyl-CoA (R00238, EC 2.3.1.9). Catalysed by acetyl-CoA C-acetyltransferase: ACN9MJ_13815, ACN9MJ_21845.
2-Methylpropanoyl-CoA => 2-Methylprop-2-enoyl-CoA. 2-Methylpropanoyl-CoA + Acceptor <=> 2-Methylprop-2-enoyl-CoA + Reduced acceptor (R02661, EC 1.3.8.1). Catalysed by butyryl-CoA dehydrogenase: ACN9MJ_21820.
(S)-3-Hydroxyisobutyrate <=> (S)-Methylmalonate semialdehyde. (S)-3-Hydroxyisobutyrate + NAD+ <=> (S)-Methylmalonate semialdehyde + NADH + H+ (R05066, EC 1.1.1.31). Catalysed by 3-hydroxyisobutyrate dehydrogenase: mmsB (ACN9MJ_14145).
L-3-Aminoisobutanoate <=> (S)-Methylmalonate semialdehyde. L-Alanine + (S)-Methylmalonate semialdehyde <=> Pyruvate + L-3-Aminoisobutanoate (R04187, EC 2.6.1.18). Catalysed by beta-alanine--pyruvate transaminase: ACN9MJ_24935.
